# RNA processing > organelle machinery > pre-mRNA splicing > plastidial RNA splicing > splicing factor (OTP70)

Organism: Asparagus officinalis
Source: MapMan bin assignment (PLAZA 5.0)

Genes assigned to this bin (1):
- evm.TU.AsparagusV1_10.168.V1.1

Identifier: 16.11.4.1.5
Parent bin: RNA processing > organelle machinery > pre-mRNA splicing > plastidial RNA splicing
